Protein modification > phosphorylation > CAMK protein kinase superfamily
Oryza sativa Japonica Group, MapMan bin assignment (MapMan store resource 541)

Identifier: 18.4.5
Parent bin: Protein modification > phosphorylation
Child terms with annotated genes: Protein modification > phosphorylation > CAMK protein kinase superfamily > SNF1-related SnRK1 kinase complex (14); Protein modification > phosphorylation > CAMK protein kinase superfamily > SNF1-related protein kinase (SnRK2) (11); Protein modification > phosphorylation > CAMK protein kinase superfamily > SNF1-related protein kinase (SnRK3) (29); Protein modification > phosphorylation > CAMK protein kinase superfamily > protein kinase (CDPK) (29); Protein modification > phosphorylation > CAMK protein kinase superfamily > protein kinase (CRK) (5); Protein modification > phosphorylation > CAMK protein kinase superfamily > protein kinase (PEPRK) (2); Protein modification > phosphorylation > CAMK protein kinase superfamily > PEP carboxylase kinase (PPCK) (2); Protein modification > phosphorylation > CAMK protein kinase superfamily > protein kinase (CCaMK) (1); Protein modification > phosphorylation > CAMK protein kinase superfamily > protein kinase (GRIK) (1)

Protein modification > phosphorylation > CAMK protein kinase superfamily > SNF1-related SnRK1 kinase complex (14):
- LOC4326596 (SNF1-related protein kinase regulatory subunit gamma-1)
- LOC4327659 (SNF1-related protein kinase regulatory subunit gamma-1-like)
- LOC4327751 (SNF1-related protein kinase regulatory subunit gamma-1)
- LOC4332495 (serine/threonine protein kinase OSK3-like)
- LOC4332663 (SNF1-related protein kinase regulatory subunit beta-1)
- LOC4334839 (sucrose nonfermenting 4-like protein)
- LOC4335640 (SNF1-related protein kinase regulatory subunit gamma-1)
- LOC4335727 (sucrose nonfermenting 4-like protein)
- LOC4339173 (SNF1-related protein kinase regulatory subunit beta-1)
- LOC4339410 (serine/threonine protein kinase OSK1-like)
- LOC4342639 (serine/threonine protein kinase OSK4)
- LOC4344345 (SNF1-related protein kinase regulatory subunit beta-1)
- LOC4345873 (serine/threonine protein kinase OSK4-like)
- LOC4346871 (SNF1-related protein kinase regulatory subunit beta-3)

Protein modification > phosphorylation > CAMK protein kinase superfamily > SNF1-related protein kinase (SnRK2) (11):
LOC4324934, LOC4329630, LOC4333017, LOC4333435, LOC4334218, LOC4335877, LOC4337502, LOC4343944, LOC4349411, LOC4352660, LOC_Os05g35770

Protein modification > phosphorylation > CAMK protein kinase superfamily > SNF1-related protein kinase (SnRK3) (29):
- LOC107277347 (CBL-interacting protein kinase 28)
- LOC4337736 (CBL-interacting protein kinase 17-like)
- LOC4326419 (CBL-interacting protein kinase 8-like)
- LOC4325613 (CBL-interacting protein kinase 12-like)
- LOC4344036 (CBL-interacting protein kinase 21-like)
- LOC4351307 (CBL-interacting protein kinase 14-like)
- LOC4327093 (CBL-interacting protein kinase 5-like)
- LOC4351419 (CBL-interacting protein kinase 32-like)
- LOC4341477 (CBL-interacting protein kinase 24-like)
- LOC4349594 (CBL-interacting protein kinase 15-like)
- LOC107275263 (CBL-interacting protein kinase 11-like)
- LOC4325611 (CBL-interacting protein kinase 30-like)
- LOC4347072 (putative CBL-interacting protein kinase 27)
- LOC4344342 (CBL-interacting protein kinase 3)
- LOC4338445 (CBL-interacting protein kinase 18-like)
- LOC4328383 (CBL-interacting protein kinase 26-like)
- LOC4331474 (CBL-interacting protein kinase 9)
- LOC4347071 (CBL-interacting protein kinase 16-like)
- LOC4332786 (CBL-interacting protein kinase 10-like)
- LOC4328489 (CBL-interacting serine/threonine-protein kinase 21)
- LOC4349698 (CBL-interacting protein kinase 33-like)
- LOC4325161 (CBL-interacting protein kinase 1-like)
- LOC_Os07g05620
- LOC4327092 (putative CBL-interacting protein kinase 13)
- LOC4344287 (CBL-interacting protein kinase 2-like)
- LOC4338083 (CBL-interacting protein kinase 20-like)
- LOC4339306 (CBL-interacting protein kinase 19-like)
- LOC4345687 (CBL-interacting protein kinase 6-like)
- LOC4332665 (CBL-interacting protein kinase 31-like)

Protein modification > phosphorylation > CAMK protein kinase superfamily > protein kinase (CDPK) (29):
- LOC4334519 (calcium-dependent protein kinase 8-like)
- LOC4326638 (calcium-dependent protein kinase 1-like)
- LOC4327438 (calcium-dependent protein kinase 3-like)
- LOC9266580 (calcium-dependent protein kinase 26-like)
- LOC4336653 (calcium-dependent protein kinase 12-like)
- LOC4349714 (calcium-dependent protein kinase 25-like)
- LOC4334371 (calcium-dependent protein kinase 11-like)
- LOC4351829 (calcium-dependent protein kinase 29-like)
- CPK13 (calcium-dependent protein kinase 13-like)
- CPK7 (calcium-dependent protein kinase 7-like)
- LOC4330351 (calcium-dependent protein kinase 5-like)
- CPK23 (calcium-dependent protein kinase 23-like)
- LOC4333767 (calcium-dependent protein kinase 9-like)
- LOC4339177 (calcium-dependent protein kinase 14-like)
- LOC4343644 (calcium-dependent protein kinase 20-like)
- LOC4347564 (calcium-dependent protein kinase 22-like)
- CPK19 (calcium-dependent protein kinase 19-like)
- LOC4328155 (calcium-dependent protein kinase 4-like)
- LOC112936018 (calcium-dependent protein kinase 16-like)
- LOC4346187 (calcium-dependent protein kinase 21-like)
- CPK24 (calcium-dependent protein kinase 24-like)
- LOC4331257 (calcium-dependent protein kinase 6-like)
- LOC4352234 (calcium-dependent protein kinase 27-like)
- LOC_Os03g57450
- LOC4343002 (calcium-dependent protein kinase 18-like)
- LOC4351620 (calcium-dependent protein kinase 28-like)
- LOC4339751 (calcium-dependent protein kinase 15-like)
- LOC4342456 (calcium-dependent protein kinase 17-like)
- LOC4327560 (calcium-dependent protein kinase 2-like)

Protein modification > phosphorylation > CAMK protein kinase superfamily > protein kinase (CRK) (5):
- LOC4332914 (calcium/calmodulin-dependent serine/threonine-protein kinase 1-like)
- LOC4344066 (calcium/calmodulin-dependent serine/threonine-protein kinase 1-like)
- LOC4343929 (CDPK-related kinase 5)
- LOC4342059 (CDPK-related kinase 3)
- LOC4349091 (CDPK-related kinase 3)

Protein modification > phosphorylation > CAMK protein kinase superfamily > protein kinase (PEPRK) (2):
LOC4339976 LOC4347317

Protein modification > phosphorylation > CAMK protein kinase superfamily > PEP carboxylase kinase (PPCK) (2):
- LOC4330031 (phosphoenolpyruvate carboxylase kinase 2)
- LOC4331076 (phosphoenolpyruvate carboxylase kinase 2)

Protein modification > phosphorylation > CAMK protein kinase superfamily > protein kinase (CCaMK) (1):
LOC4339160

Protein modification > phosphorylation > CAMK protein kinase superfamily > protein kinase (GRIK) (1):
- LOC4333884 (serine/threonine-protein kinase GRIK1)
